Regulon: RrC3454_p3 targets (part 3 of 4)
Species: Raphanus raphanistrum
Database: PlantRegMap
Method: promoter scan with the factor's binding motif, no further support

Genes with the motif in their promoter, continued:
RrC2943_p2, RrC2943_p3, RrC2944_p1, RrC2944_p2, RrC2945_p2, RrC2946_p1, RrC2947_p1, RrC2949_p1, RrC2949_p2, RrC294_p1, RrC29508_p1, RrC2950_p3, RrC2950_p5, RrC2951_p2, RrC2952_p1, RrC2952_p3, RrC2954_p1, RrC2956_p2, RrC2958_p1, RrC2959_p3, RrC295_p4, RrC295_p6, RrC295_p9, RrC2960_p1, RrC2961_p1,
RrC2961_p3, RrC2964_p4, RrC2965_p3, RrC296_p2, RrC296_p4, RrC2971_p1, RrC2971_p3, RrC29754_p1, RrC2976_p2, RrC2978_p2, RrC2978_p5, RrC2979_p4, RrC297_p1, RrC2980_p1, RrC29815_p1, RrC29817_p1, RrC2981_p2, RrC2981_p3, RrC2981_p4, RrC2982_p2, RrC29830_p1, RrC29852_p1, RrC2986_p2, RrC29894_p1, RrC298_p1,
RrC298_p2, RrC298_p4, RrC2991_p1, RrC2991_p2, RrC2991_p3, RrC2994_p1, RrC29960_p1, RrC2996_p2, RrC29972_p1, RrC299_p6, RrC299_p8, RrC29_p1, RrC29_p11, RrC29_p8, RrC29_p9, RrC2_p1, RrC2_p14, RrC2_p17, RrC2_p18, RrC2_p19, RrC2_p3, RrC2_p6, RrC2_p7, RrC2_p9, RrC3000_p4,
RrC30010_p1, RrC3002_p1, RrC30030_p1, RrC3004_p2, RrC3007_p2, RrC3007_p3, RrC3008_p1, RrC3008_p2, RrC300_p2, RrC300_p4, RrC300_p6, RrC300_p9, RrC3010_p3, RrC3011_p1, RrC3013_p1, RrC3014_p1, RrC3014_p3, RrC30153_p1, RrC3015_p3, RrC3016_p2, RrC3018_p1, RrC30193_p1, RrC30195_p1, RrC3019_p1, RrC301_p4,
RrC301_p8, RrC301_p9, RrC3021_p2, RrC3024_p2, RrC3025_p3, RrC30269_p1, RrC30279_p1, RrC3027_p2, RrC3027_p4, RrC3028_p1, RrC3029_p1, RrC3029_p2, RrC302_p10, RrC302_p2, RrC302_p5, RrC302_p7, RrC302_p8, RrC3030_p1, RrC30319_p1, RrC3031_p3, RrC3032_p2, RrC3032_p3, RrC3033_p2, RrC3035_p1, RrC3036_p1,
RrC30387_p1, RrC3038_p2, RrC3038_p3, RrC30395_p1, RrC303_p1, RrC303_p7, RrC30411_p1, RrC3041_p3, RrC30427_p1, RrC3042_p2, RrC3044_p1, RrC3044_p2, RrC3047_p1, RrC3048_p1, RrC3049_p1, RrC3049_p2, RrC304_p2, RrC304_p6, RrC304_p7, RrC3051_p1, RrC3051_p2, RrC3052_p1, RrC3052_p3, RrC30533_p1, RrC3054_p1,
RrC3054_p4, RrC3056_p2, RrC3057_p1, RrC3057_p2, RrC3057_p3, RrC3057_p6, RrC3058_p1, RrC3058_p6, RrC30592_p1, RrC305_p1, RrC30610_p1, RrC3061_p3, RrC3061_p4, RrC3062_p2, RrC3062_p4, RrC3064_p1, RrC30650_p1, RrC30669_p1, RrC3068_p2, RrC306_p5, RrC306_p7, RrC30704_p1, RrC30719_p1, RrC3071_p1, RrC3071_p4,
RrC3071_p5, RrC30727_p1, RrC3072_p1, RrC3072_p2, RrC30751_p1, RrC30762_p1, RrC3076_p2, RrC30772_p1, RrC3077_p1, RrC3077_p2, RrC30783_p1, RrC3079_p1, RrC307_p1, RrC307_p10, RrC307_p12, RrC307_p9, RrC30805_p1, RrC3081_p3, RrC30821_p1, RrC3083_p2, RrC30853_p1, RrC30861_p1, RrC30885_p1, RrC30886_p1, RrC3089_p2,
RrC308_p7, RrC3090_p3, RrC30919_p1, RrC3091_p1, RrC3092_p2, RrC3092_p3, RrC3093_p2, RrC3096_p2, RrC3097_p1, RrC3098_p1, RrC3098_p3, RrC309_p3, RrC309_p4, RrC309_p5, RrC30_p13, RrC30_p7, RrC3100_p2, RrC3100_p3, RrC3100_p4, RrC3101_p3, RrC3101_p4, RrC3102_p1, RrC3103_p5, RrC3104_p1, RrC3105_p2,
RrC31066_p1, RrC3106_p1, RrC3108_p2, RrC3108_p3, RrC31093_p1, RrC31098_p1, RrC3109_p1, RrC3109_p2, RrC310_p1, RrC310_p10, RrC310_p9, RrC3111_p1, RrC31125_p1, RrC3115_p2, RrC3115_p4, RrC3116_p3, RrC3117_p1, RrC3118_p4, RrC3119_p2, RrC311_p10, RrC311_p6, RrC31214_p1, RrC31222_p1, RrC3123_p2, RrC3124_p2,
RrC3127_p2, RrC3129_p3, RrC312_p4, RrC312_p5, RrC31315_p1, RrC31336_p1, RrC3134_p3, RrC3135_p2, RrC3135_p3, RrC3136_p4, RrC3137_p2, RrC3137_p3, RrC3138_p1, RrC3138_p3, RrC31391_p1, RrC3139_p1, RrC313_p11, RrC313_p12, RrC313_p13, RrC313_p2, RrC313_p4, RrC313_p5, RrC313_p8, RrC3140_p1, RrC3140_p2,
RrC3140_p3, RrC3141_p1, RrC3142_p4, RrC3143_p2, RrC3143_p3, RrC3144_p2, RrC3144_p4, RrC3146_p1, RrC3147_p1, RrC3147_p2, RrC3147_p4, RrC314_p11, RrC314_p5, RrC3150_p1, RrC3152_p1, RrC3152_p2, RrC3152_p4, RrC31536_p1, RrC3154_p1, RrC3154_p2, RrC3154_p3, RrC3156_p1, RrC3159_p1, RrC315_p6, RrC3160_p1,
RrC3162_p1, RrC3162_p2, RrC3163_p1, RrC31640_p1, RrC3165_p1, RrC3166_p3, RrC31677_p1, RrC3167_p2, RrC316_p1, RrC316_p3, RrC316_p6, RrC3171_p2, RrC3172_p1, RrC3172_p5, RrC3174_p1, RrC3176_p1, RrC3177_p1, RrC3178_p1, RrC317_p3, RrC317_p5, RrC317_p9, RrC3180_p1, RrC3181_p4, RrC3182_p1, RrC31897_p1,
RrC318_p2, RrC3190_p3, RrC31920_p1, RrC31921_p1, RrC3193_p1, RrC3194_p1, RrC3194_p2, RrC3194_p3, RrC3195_p1, RrC3195_p2, RrC3196_p1, RrC3196_p3, RrC31976_p1, RrC3197_p1, RrC31_p1, RrC31_p3, RrC31_p4, RrC31_p6, RrC31_p8, RrC31_p9, RrC3201_p1, RrC3203_p2, RrC3206_p2, RrC3208_p2, RrC32097_p1,
RrC320_p4, RrC3210_p1, RrC3210_p3, RrC3211_p2, RrC3211_p3, RrC32125_p1, RrC3212_p3, RrC3213_p1, RrC3213_p3, RrC3213_p5, RrC3213_p6, RrC3214_p1, RrC3214_p2, RrC3214_p4, RrC32172_p1, RrC3217_p3, RrC3219_p2, RrC3219_p3, RrC321_p1, RrC321_p3, RrC321_p7, RrC3220_p5, RrC3222_p3, RrC3222_p4, RrC32233_p1,
RrC3223_p3, RrC32257_p1, RrC32284_p1, RrC3228_p1, RrC3228_p3, RrC322_p5, RrC322_p6, RrC322_p7, RrC3230_p1, RrC3231_p1, RrC3231_p2, RrC3233_p1, RrC3233_p5, RrC3234_p3, RrC3234_p4, RrC3235_p1, RrC3236_p1, RrC3237_p1, RrC3239_p4, RrC32435_p1, RrC3244_p3, RrC3245_p4, RrC3247_p1, RrC3247_p3, RrC3247_p4,
RrC324_p4, RrC3250_p1, RrC3250_p3, RrC3251_p1, RrC3252_p1, RrC32557_p1, RrC32558_p1, RrC3255_p1, RrC3258_p4, RrC3258_p5, RrC325_p6, RrC325_p8, RrC32612_p1, RrC3261_p2, RrC3262_p2, RrC3262_p3, RrC3267_p4, RrC32682_p1, RrC3268_p2, RrC326_p2, RrC326_p3, RrC3270_p1, RrC32712_p1, RrC3273_p3, RrC32744_p1,
RrC3274_p1, RrC3276_p1, RrC3277_p1, RrC3279_p2, RrC3279_p3, RrC327_p1, RrC32809_p1, RrC3280_p1, RrC3280_p2, RrC3282_p1, RrC3284_p1, RrC3284_p2, RrC3284_p3, RrC3285_p3, RrC3285_p6, RrC32862_p1, RrC3286_p1, RrC3286_p2, RrC3287_p3, RrC3288_p1, RrC3289_p1, RrC3289_p2, RrC328_p4, RrC328_p7, RrC32904_p1,
RrC3291_p1, RrC3292_p1, RrC32940_p1, RrC3296_p1, RrC3297_p1, RrC3298_p1, RrC329_p2, RrC329_p3, RrC32_p10, RrC32_p12, RrC32_p14, RrC32_p17, RrC32_p6, RrC32_p7, RrC3301_p2, RrC3301_p4, RrC3304_p1, RrC3305_p3, RrC3307_p1, RrC3307_p2, RrC3307_p3, RrC3308_p2, RrC330_p2, RrC330_p3, RrC3310_p2,
RrC3311_p2, RrC3312_p2, RrC33167_p1, RrC3316_p1, RrC33172_p1, RrC3317_p1, RrC3317_p4, RrC33195_p1, RrC33200_p1, RrC3321_p2, RrC33220_p1, RrC3322_p3, RrC3323_p1, RrC3323_p2, RrC3323_p3, RrC33242_p1, RrC3325_p1, RrC33273_p1, RrC3328_p1, RrC3328_p4, RrC332_p3, RrC3330_p2, RrC3336_p1, RrC3337_p1, RrC333_p5,
RrC3341_p7, RrC3347_p3, RrC33487_p1, RrC3349_p3, RrC334_p3, RrC3350_p2, RrC3353_p2, RrC3355_p2, RrC3356_p1, RrC3359_p1, RrC3359_p2, RrC335_p2, RrC335_p3, RrC335_p5, RrC335_p8, RrC335_p9, RrC3360_p3, RrC3361_p2, RrC3362_p1, RrC3362_p2, RrC33637_p1, RrC3364_p4, RrC3365_p1, RrC3367_p2, RrC3368_p1,
RrC3368_p3, RrC33696_p1, RrC3369_p1, RrC336_p1, RrC336_p6, RrC336_p7, RrC33717_p1, RrC33718_p1, RrC3371_p2, RrC3372_p1, RrC3372_p2, RrC3375_p1, RrC3375_p3, RrC3375_p4, RrC3377_p2, RrC3377_p3, RrC3378_p4, RrC337_p1, RrC3380_p3, RrC3381_p2, RrC3383_p2, RrC3384_p2, RrC3385_p2, RrC3388_p2, RrC3389_p3,
RrC338_p4, RrC338_p5, RrC338_p6, RrC33902_p1, RrC3390_p1, RrC3391_p1, RrC3391_p4, RrC3392_p1, RrC3393_p2, RrC3393_p4, RrC33952_p1, RrC33958_p1, RrC3395_p3, RrC3395_p4, RrC3395_p5, RrC33973_p1, RrC3398_p1, RrC3398_p2, RrC33998_p1, RrC339_p3, RrC339_p4, RrC339_p6, RrC339_p8, RrC339_p9, RrC33_p12,
RrC33_p4, RrC33_p7, RrC33_p8, RrC34003_p1, RrC3400_p1, RrC3400_p3, RrC3401_p2, RrC3405_p1, RrC3406_p2, RrC3407_p2, RrC340_p3, RrC3412_p1, RrC3412_p2, RrC3413_p4, RrC3414_p3, RrC3415_p1, RrC3415_p2, RrC3415_p3, RrC3418_p2, RrC3418_p3, RrC3418_p4, RrC3419_p2, RrC341_p3, RrC3421_p2, RrC3422_p2,
RrC3422_p3, RrC34239_p1, RrC3427_p1, RrC3428_p1, RrC3428_p2, RrC3429_p1, RrC342_p1, RrC342_p7, RrC34301_p1, RrC3431_p1, RrC3435_p2, RrC34366_p1, RrC3438_p1, RrC3438_p2, RrC3439_p1, RrC343_p1, RrC343_p2, RrC343_p5, RrC343_p7, RrC3440_p4, RrC3442_p2, RrC3443_p3, RrC34474_p1, RrC3447_p1, RrC3448_p2,
RrC3448_p3, RrC344_p2, RrC344_p4, RrC344_p6, RrC3451_p1, RrC3454_p1, RrC3457_p1, RrC3457_p3, RrC34584_p1, RrC3458_p2, RrC3459_p1, RrC345_p1, RrC345_p10, RrC345_p3, RrC345_p4, RrC345_p6, RrC34617_p1, RrC3465_p1, RrC3465_p2, RrC3467_p3, RrC3469_p2, RrC3469_p3, RrC346_p2, RrC346_p6, RrC3471_p1,
RrC3472_p1, RrC3472_p3, RrC34731_p1, RrC3475_p1, RrC3475_p2, RrC3475_p4, RrC3475_p5, RrC3476_p2, RrC34779_p1, RrC3477_p3, RrC3479_p3, RrC347_p3, RrC347_p8, RrC3482_p4, RrC3485_p1, RrC3485_p2, RrC3486_p1, RrC3488_p4, RrC34928_p1, RrC3492_p2, RrC3492_p3, RrC3493_p1, RrC3493_p2, RrC34947_p1, RrC34972_p1,
RrC3497_p2, RrC34994_p1, RrC349_p5, RrC34_p13, RrC34_p5, RrC3501_p2, RrC3504_p1, RrC3505_p5, RrC3508_p2, RrC3509_p1, RrC350_p6, RrC350_p7, RrC350_p8, RrC350_p9, RrC3510_p1, RrC3512_p2, RrC3513_p1, RrC3514_p2, RrC3515_p1, RrC3516_p3, RrC3518_p2, RrC3519_p1, RrC351_p1, RrC351_p2, RrC351_p4,
RrC351_p6, RrC3520_p2, RrC3521_p4, RrC3522_p5, RrC35235_p1, RrC3523_p3, RrC3526_p1, RrC3529_p2, RrC3529_p3, RrC352_p1, RrC3532_p1, RrC3533_p1, RrC35343_p1, RrC3534_p1, RrC3534_p2, RrC35368_p1, RrC3536_p1, RrC3537_p1, RrC3538_p1, RrC3539_p3, RrC353_p10, RrC353_p6, RrC353_p7, RrC35407_p1, RrC3542_p2,
RrC3544_p2, RrC3545_p3, RrC3546_p2, RrC3546_p4, RrC3547_p2, RrC3548_p1, RrC3549_p1, RrC354_p1, RrC354_p2, RrC354_p6, RrC354_p7, RrC3550_p1, RrC3551_p3, RrC3553_p2, RrC35568_p1, RrC3556_p1, RrC3557_p2, RrC3559_p3, RrC355_p2, RrC355_p4, RrC3560_p1, RrC3561_p1, RrC3561_p2, RrC35638_p1, RrC3563_p3,
RrC35645_p1, RrC35649_p1, RrC3564_p2, RrC3567_p2, RrC3567_p3, RrC3567_p4, RrC3567_p5, RrC3568_p2, RrC3569_p1, RrC356_p2, RrC356_p4, RrC356_p5, RrC356_p6, RrC3572_p2, RrC3575_p1, RrC35769_p1, RrC3578_p1, RrC357_p2, RrC357_p6, RrC357_p8, RrC357_p9, RrC35805_p1, RrC3583_p3, RrC3583_p5, RrC35854_p1,
RrC358_p1, RrC358_p3, RrC358_p6, RrC3590_p4, RrC3591_p3, RrC3595_p1, RrC3597_p2, RrC3599_p1, RrC359_p10, RrC359_p2, RrC359_p3, RrC35_p2, RrC3600_p1, RrC3600_p3, RrC3601_p2, RrC3602_p1, RrC3603_p2, RrC3604_p1, RrC3604_p2, RrC3605_p1, RrC3605_p2, RrC3605_p3, RrC3605_p4, RrC3606_p1, RrC3607_p1,
RrC3608_p4, RrC360_p3, RrC360_p5, RrC360_p6, RrC360_p7, RrC3612_p3, RrC36135_p1, RrC3614_p4, RrC36153_p1, RrC3617_p1, RrC3617_p2, RrC3624_p4, RrC3629_p1, RrC3629_p2, RrC362_p1, RrC362_p5, RrC3631_p1, RrC3632_p3, RrC3635_p3, RrC3636_p2, RrC36379_p1, RrC3638_p2, RrC3639_p2, RrC3639_p4, RrC363_p2,
RrC363_p4, RrC363_p5, RrC3640_p1, RrC3642_p1, RrC3642_p2, RrC3642_p3, RrC3644_p3, RrC3645_p2, RrC3646_p1, RrC3646_p2, RrC3647_p1, RrC3647_p3, RrC3648_p6, RrC364_p1, RrC364_p2, RrC364_p3, RrC364_p4, RrC364_p5, RrC3652_p1, RrC3652_p2, RrC3653_p1, RrC3654_p1, RrC3655_p1, RrC3655_p2, RrC3655_p3,
RrC3655_p4, RrC3655_p5, RrC3655_p6, RrC36567_p1, RrC3656_p1, RrC3656_p3, RrC3657_p1, RrC3657_p2, RrC365_p14, RrC365_p4, RrC365_p7, RrC365_p8, RrC365_p9, RrC3660_p1, RrC3660_p4, RrC3660_p5, RrC3661_p1, RrC3662_p1, RrC3664_p3, RrC3668_p2, RrC3669_p1, RrC366_p5, RrC3670_p1, RrC36717_p1, RrC36720_p1,
RrC3672_p3, RrC3673_p2, RrC3673_p4, RrC3674_p1, RrC3675_p1, RrC3676_p2, RrC3678_p2, RrC36810_p1, RrC3682_p3, RrC3684_p2, RrC3685_p2, RrC3686_p2, RrC3687_p2, RrC3688_p1, RrC3688_p2, RrC3689_p1, RrC368_p5, RrC3690_p4, RrC36916_p1, RrC3692_p1, RrC3695_p1, RrC3695_p3, RrC3696_p2, RrC3696_p3, RrC3698_p2,
RrC36998_p1, RrC369_p2, RrC369_p4, RrC36_p3, RrC36_p8, RrC3700_p2, RrC3700_p3, RrC3702_p1, RrC3703_p1, RrC3703_p2, RrC3704_p4, RrC37058_p1, RrC3706_p2, RrC3707_p1, RrC37080_p1, RrC3709_p1, RrC370_p4, RrC3710_p2, RrC3711_p1, RrC3711_p3, RrC3711_p4, RrC3712_p2, RrC3712_p3, RrC37158_p1, RrC3715_p3,
RrC37163_p1, RrC37188_p1, RrC3718_p1, RrC371_p1, RrC371_p5, RrC371_p9, RrC37208_p1, RrC37213_p1, RrC3721_p1, RrC3722_p2, RrC37234_p1, RrC3724_p1, RrC372_p1, RrC372_p10, RrC372_p3, RrC3730_p1, RrC3731_p2, RrC3733_p1, RrC37349_p1, RrC3735_p7, RrC3736_p1, RrC3739_p3, RrC3739_p4, RrC373_p4, RrC3740_p3,
RrC3745_p3, RrC3745_p4, RrC3747_p1, RrC3747_p2, RrC3749_p1, RrC3749_p2, RrC374_p4, RrC3750_p2, RrC3752_p3, RrC3753_p1, RrC3753_p2, RrC3755_p1, RrC3756_p2, RrC3757_p1, RrC3758_p2, RrC3759_p2, RrC375_p2, RrC375_p3, RrC3760_p1, RrC3760_p4, RrC37625_p1, RrC3762_p1, RrC3762_p2, RrC3763_p3, RrC3765_p2,
RrC3766_p2, RrC3769_p3, RrC376_p11, RrC376_p6, RrC376_p8, RrC376_p9, RrC3771_p1, RrC3773_p1, RrC3773_p2, RrC3773_p3, RrC3774_p2, RrC37755_p1, RrC3775_p2, RrC3775_p3, RrC3775_p4, RrC3777_p3, RrC3778_p1, RrC377_p10, RrC377_p5, RrC377_p8, RrC377_p9, RrC3783_p3, RrC3783_p4, RrC3786_p3, RrC37883_p1,
RrC3788_p3, RrC378_p2, RrC378_p8, RrC3795_p1, RrC3795_p2, RrC37967_p1, RrC3796_p3, RrC3797_p1, RrC3798_p2, RrC379_p1, RrC379_p2, RrC379_p3, RrC379_p6, RrC379_p7, RrC37_p10, RrC37_p14, RrC37_p2, RrC37_p3, RrC37_p4, RrC3800_p2, RrC38011_p1, RrC3801_p2, RrC3802_p1, RrC3804_p2, RrC3807_p1,
RrC3807_p3, RrC3808_p1, RrC380_p10, RrC380_p11, RrC380_p12, RrC380_p14, RrC380_p15, RrC380_p9, RrC3810_p2, RrC3811_p3, RrC3813_p1, RrC3814_p2, RrC3816_p1, RrC38184_p1, RrC38203_p1, RrC3821_p1, RrC3822_p1, RrC3823_p1, RrC3825_p1, RrC3826_p2, RrC3826_p3, RrC3827_p1, RrC3827_p2, RrC3827_p4, RrC3829_p1,
RrC382_p3, RrC382_p4, RrC3831_p1, RrC3832_p2, RrC3832_p3, RrC3834_p4, RrC3838_p1, RrC383_p4, RrC383_p7, RrC3840_p1, RrC38436_p1, RrC3847_p2, RrC3847_p3, RrC3847_p4, RrC3848_p1, RrC3849_p1, RrC384_p2, RrC384_p4, RrC384_p5, RrC3851_p1, RrC3851_p4, RrC3852_p1, RrC3852_p2, RrC3853_p1, RrC3856_p1,
RrC3858_p2, RrC3859_p1, RrC385_p10, RrC385_p9, RrC3861_p4, RrC3862_p2, RrC3863_p1, RrC3865_p1, RrC38669_p1, RrC3866_p2, RrC3867_p1, RrC3868_p1, RrC386_p2, RrC386_p7, RrC3872_p1, RrC3873_p3, RrC387_p1, RrC387_p3, RrC387_p7, RrC3880_p1, RrC3881_p1, RrC3886_p2, RrC3886_p3, RrC3888_p1, RrC3888_p4,
RrC3889_p1, RrC388_p3, RrC388_p4, RrC3891_p2, RrC38923_p1, RrC38934_p1, RrC3893_p2, RrC3894_p1, RrC3895_p1, RrC38964_p1, RrC3897_p1, RrC3897_p3, RrC3899_p3, RrC389_p2, RrC38_p1, RrC38_p10, RrC38_p11, RrC38_p13, RrC38_p3, RrC38_p5, RrC3902_p3, RrC3903_p1, RrC3905_p3, RrC3906_p2, RrC39070_p1,
RrC3907_p2, RrC3908_p1, RrC3908_p2, RrC390_p2, RrC390_p5, RrC3910_p1, RrC3912_p2, RrC3916_p2, RrC3917_p4, RrC3918_p1, RrC3919_p2, RrC391_p2, RrC3920_p2, RrC3920_p5, RrC3921_p2, RrC39229_p1, RrC3922_p1, RrC3923_p2, RrC39240_p1, RrC39259_p1, RrC3926_p1, RrC3926_p2, RrC3926_p3, RrC3928_p1, RrC392_p5,
RrC3930_p1, RrC3932_p2, RrC3933_p3, RrC3935_p2, RrC3938_p1, RrC3940_p2, RrC3940_p3, RrC3942_p1, RrC3942_p2, RrC3943_p2, RrC3943_p3, RrC3944_p4, RrC3945_p2, RrC3948_p1, RrC3949_p4, RrC394_p10, RrC394_p11, RrC394_p12, RrC3953_p1, RrC3953_p2, RrC3956_p1, RrC3959_p4, RrC395_p3, RrC395_p4, RrC3960_p1,
RrC39625_p1, RrC3962_p3, RrC39647_p1, RrC3966_p1, RrC3967_p2, RrC3968_p1, RrC3968_p2, RrC3968_p3, RrC396_p11, RrC396_p13, RrC396_p4, RrC396_p5, RrC39720_p1, RrC3974_p3, RrC39778_p1, RrC397_p1, RrC397_p10, RrC397_p3, RrC397_p4, RrC397_p5, RrC3981_p1, RrC3982_p4, RrC3983_p2, RrC3984_p4, RrC3985_p3,
RrC3986_p1, RrC3989_p1, RrC398_p5, RrC3991_p4, RrC3994_p2, RrC3994_p3, RrC3995_p1, RrC3995_p3, RrC39960_p1, RrC39990_p1, RrC39_p11, RrC39_p2, RrC39_p6, RrC3_p1, RrC3_p12, RrC3_p8, RrC3_p9, RrC4000_p4, RrC4000_p5, RrC4001_p1, RrC4001_p2, RrC4002_p1, RrC4003_p1, RrC4004_p2, RrC4005_p2,
RrC40065_p1, RrC4007_p2, RrC4007_p3, RrC40085_p2, RrC4008_p1, RrC400_p2, RrC4014_p1, RrC40174_p1, RrC4017_p1, RrC4017_p3, RrC40181_p1, RrC401_p1, RrC401_p10, RrC401_p11, RrC401_p4, RrC401_p5, RrC4020_p2, RrC4021_p1, RrC4021_p2, RrC4022_p3, RrC4022_p4, RrC4023_p3, RrC4025_p1, RrC4025_p3, RrC4029_p1,
RrC4029_p6, RrC402_p1, RrC402_p3, RrC4030_p4, RrC4033_p1, RrC4034_p2, RrC40370_p1, RrC4039_p2, RrC403_p1, RrC403_p4, RrC403_p5, RrC4040_p1, RrC4041_p2, RrC4044_p1, RrC4044_p2, RrC4046_p1, RrC4047_p3, RrC404_p3, RrC40525_p1, RrC4058_p5, RrC4059_p3, RrC405_p6, RrC4060_p2, RrC4062_p1, RrC4065_p1,
RrC4068_p1, RrC4068_p2, RrC40695_p1, RrC4072_p1, RrC4072_p2, RrC4073_p2, RrC4074_p1, RrC4075_p1, RrC407_p6, RrC407_p8, RrC4082_p3, RrC4083_p3, RrC4083_p4, RrC4083_p5, RrC4087_p1, RrC4088_p3, RrC4088_p4, RrC408_p1, RrC408_p3, RrC4090_p2, RrC4091_p1, RrC4091_p3, RrC4093_p1, RrC4093_p2, RrC4094_p1,
RrC40959_p1, RrC4096_p2, RrC4097_p1, RrC40_p5, RrC40_p9, RrC4102_p1, RrC4102_p3, RrC4105_p1, RrC4105_p2, RrC4106_p1, RrC4106_p2, RrC4106_p3, RrC4109_p2, RrC4112_p1, RrC4117_p2, RrC411_p2, RrC411_p4, RrC4120_p3, RrC4121_p2, RrC4121_p3, RrC4123_p1, RrC4125_p2, RrC4128_p3, RrC41293_p1, RrC4129_p1,
RrC412_p9, RrC4130_p1, RrC4130_p4, RrC4131_p2, RrC4132_p2, RrC4137_p2, RrC413_p10, RrC413_p2, RrC413_p7, RrC41405_p1, RrC4140_p1, RrC4145_p2, RrC4146_p1, RrC4148_p1, RrC4149_p1, RrC4149_p3, RrC414_p6, RrC4153_p2, RrC4155_p1, RrC4155_p2, RrC4156_p2, RrC415_p3, RrC415_p4, RrC4161_p1, RrC4161_p2,
RrC4161_p3, RrC4164_p3, RrC4165_p2, RrC41666_p1, RrC4166_p1, RrC4166_p2, RrC416_p1, RrC416_p2, RrC416_p6, RrC4170_p2, RrC4173_p2, RrC4174_p1, RrC4175_p3, RrC4176_p1, RrC4176_p2, RrC41779_p1, RrC4178_p1, RrC4178_p2, RrC4179_p1, RrC417_p1, RrC417_p10, RrC417_p2, RrC417_p5, RrC417_p6, RrC4180_p1,
RrC4182_p1, RrC4184_p1, RrC4188_p3, RrC418_p1, RrC418_p10, RrC418_p2, RrC418_p6, RrC4192_p1, RrC41931_p1, RrC4197_p1, RrC419_p1, RrC419_p4, RrC419_p5, RrC419_p6, RrC41_p7, RrC41_p8, RrC41_p9, RrC42020_p1, RrC4202_p1, RrC420_p2, RrC420_p7, RrC4213_p2, RrC4216_p1, RrC4216_p2, RrC4218_p2,
RrC4218_p3, RrC4219_p1, RrC421_p10, RrC421_p11, RrC421_p6, RrC4220_p1, RrC4222_p2, RrC4222_p3, RrC4223_p2, RrC42246_p1, RrC4226_p3, RrC4228_p2, RrC422_p1, RrC422_p5, RrC4230_p1, RrC4232_p2, RrC42360_p1, RrC4236_p2, RrC4237_p1, RrC4238_p2, RrC423_p1, RrC4240_p3, RrC4242_p4, RrC4244_p1, RrC4244_p2,
RrC4245_p1, RrC4246_p2, RrC4247_p2, RrC4247_p4, RrC424_p1, RrC424_p3, RrC424_p7, RrC4250_p1, RrC4250_p2, RrC4252_p2, RrC4252_p3, RrC4253_p2, RrC4253_p4, RrC4254_p2, RrC4256_p1, RrC425_p3, RrC425_p4, RrC425_p5, RrC4260_p1, RrC4260_p2, RrC4261_p2, RrC4262_p2, RrC4264_p2, RrC4264_p4, RrC42665_p1,
RrC4269_p2, RrC426_p1, RrC426_p4, RrC426_p5, RrC426_p6, RrC42715_p1, RrC42719_p1, RrC4271_p1, RrC4271_p2, RrC4272_p2, RrC4274_p3, RrC4275_p1, RrC4275_p3, RrC4277_p1, RrC4277_p2, RrC427_p2, RrC4281_p2, RrC4282_p1, RrC4283_p2, RrC4283_p3, RrC4285_p1, RrC42875_p1, RrC4287_p2, RrC4288_p1, RrC428_p1,
RrC428_p2, RrC428_p7, RrC4292_p1, RrC4292_p2, RrC4293_p1, RrC4293_p2, RrC4294_p1, RrC4295_p3, RrC4296_p1, RrC4297_p2, RrC4298_p1, RrC4298_p2, RrC4299_p3, RrC429_p3, RrC429_p4, RrC42_p1, RrC42_p4, RrC42_p7, RrC42_p8, RrC4300_p1, RrC4300_p2, RrC4301_p2, RrC4301_p3, RrC4303_p1, RrC4306_p1,
RrC43086_p1, RrC4309_p2, RrC430_p11, RrC430_p5, RrC4313_p3, RrC4313_p5, RrC4314_p2, RrC4314_p3, RrC4315_p1, RrC43172_p1, RrC4317_p2, RrC4318_p3, RrC4319_p1, RrC4319_p3, RrC431_p2, RrC431_p5, RrC4320_p1, RrC4322_p2, RrC4323_p2, RrC4324_p1, RrC4325_p2, RrC432_p1, RrC432_p5, RrC432_p6, RrC4330_p1,
RrC4331_p3, RrC4332_p2, RrC4333_p1, RrC4333_p3, RrC4334_p1, RrC4336_p1, RrC4336_p3, RrC4337_p1, RrC4339_p1, RrC4339_p3, RrC433_p2, RrC4340_p3, RrC4341_p2, RrC4344_p2, RrC4344_p3, RrC4347_p1, RrC4348_p1, RrC4349_p2, RrC434_p1, RrC4350_p3, RrC4353_p1, RrC4354_p1, RrC4358_p1, RrC4359_p1, RrC435_p1,
RrC435_p10, RrC435_p2, RrC435_p4, RrC435_p5, RrC4360_p4, RrC4363_p1, RrC4365_p1, RrC4365_p3, RrC43664_p1, RrC4367_p2, RrC4367_p3, RrC436_p1, RrC4370_p1, RrC4370_p3, RrC43718_p1, RrC4372_p2, RrC4372_p3, RrC43745_p1, RrC43753_p1, RrC4378_p1, RrC4378_p3, RrC4378_p4, RrC4380_p1, RrC4380_p2, RrC4380_p3,
RrC4382_p2, RrC4383_p2, RrC4384_p2, RrC4390_p1, RrC4391_p3, RrC4392_p2, RrC4393_p1, RrC4395_p5, RrC4396_p1, RrC4397_p2, RrC43_p12, RrC43_p13, RrC43_p17, RrC43_p3, RrC43_p4, RrC43_p5, RrC43_p7, RrC4402_p1, RrC4403_p2, RrC4407_p1, RrC4408_p1, RrC4408_p2, RrC440_p1, RrC440_p5, RrC4410_p1,
RrC4411_p1, RrC4411_p3, RrC4413_p1, RrC4418_p2, RrC4418_p5, RrC4419_p2, RrC4421_p4, RrC4426_p2, RrC44286_p1, RrC4428_p1, RrC44292_p1, RrC4429_p1, RrC442_p1, RrC4430_p2, RrC4430_p3, RrC4430_p4, RrC4433_p1, RrC4433_p4, RrC4438_p3, RrC443_p1, RrC443_p2, RrC4441_p2, RrC4444_p2, RrC4447_p6, RrC444_p4,
RrC4450_p2, RrC44520_p1, RrC4452_p3, RrC4453_p1, RrC4457_p5, RrC4459_p1, RrC4459_p2, RrC445_p3, RrC445_p5, RrC4461_p1, RrC4463_p3, RrC4464_p2, RrC4465_p3, RrC4465_p4, RrC4467_p2, RrC4467_p4, RrC4467_p5, RrC4467_p6, RrC446_p3, RrC4470_p2, RrC4474_p1, RrC4474_p2, RrC4474_p3, RrC4476_p1, RrC4476_p2,
RrC4476_p3, RrC4476_p4, RrC4478_p2, RrC447_p1, RrC447_p3, RrC447_p5, RrC447_p6, RrC4480_p1, RrC4486_p1, RrC4487_p1, RrC4488_p1, RrC448_p5, RrC44914_p1, RrC4491_p1, RrC4491_p3, RrC4499_p3, RrC449_p2, RrC449_p4, RrC44_p6, RrC45014_p1, RrC4502_p1, RrC4503_p3, RrC4506_p1, RrC45076_p1, RrC4507_p1,
RrC450_p2, RrC450_p3, RrC4510_p1, RrC4510_p2, RrC4510_p3, RrC4511_p1, RrC4511_p5, RrC4513_p2, RrC4514_p1, RrC4518_p3, RrC451_p1, RrC451_p2, RrC451_p4, RrC451_p6, RrC4523_p1, RrC4524_p2, RrC45251_p1, RrC45255_p1, RrC4525_p1, RrC4526_p2, RrC4526_p3, RrC4527_p2, RrC4527_p3, RrC4528_p1, RrC4529_p3,
RrC4530_p1, RrC4532_p1, RrC4533_p2, RrC4534_p1, RrC4534_p3, RrC4536_p1, RrC4537_p1, RrC453_p1, RrC453_p3, RrC453_p4, RrC4540_p1, RrC4541_p1, RrC4541_p2, RrC4542_p2, RrC4543_p4, RrC4544_p1, RrC4545_p1, RrC4545_p2, RrC4547_p1, RrC4548_p3, RrC454_p1, RrC4550_p2, RrC4551_p1, RrC4552_p1, RrC4553_p2,
RrC45542_p1, RrC4558_p1, RrC4558_p2, RrC4558_p3, RrC455_p1, RrC455_p10, RrC455_p2, RrC455_p5, RrC455_p6, RrC4562_p1, RrC4562_p2, RrC4563_p1, RrC4563_p2, RrC4563_p3, RrC4563_p4, RrC4564_p1, RrC4564_p2, RrC4566_p1, RrC4566_p2, RrC4567_p1, RrC456_p2, RrC456_p4, RrC456_p7, RrC4571_p1, RrC4573_p1,
RrC4573_p2, RrC4574_p3, RrC4574_p4, RrC4574_p5, RrC4577_p4, RrC457_p1, RrC457_p10, RrC457_p11, RrC457_p8, RrC4580_p1, RrC4580_p2, RrC4584_p1, RrC4586_p2, RrC4587_p2, RrC458_p2, RrC458_p6, RrC4591_p1, RrC4591_p2, RrC4591_p3, RrC4592_p2, RrC4595_p2, RrC4599_p2, RrC459_p5, RrC45_p1, RrC45_p11,
RrC45_p8, RrC46008_p1, RrC4601_p1, RrC46022_p1, RrC4602_p2, RrC4604_p3, RrC4606_p2, RrC4606_p4, RrC460_p3, RrC460_p4, RrC4612_p1, RrC46138_p1, RrC4613_p2, RrC4613_p3, RrC4616_p1, RrC4617_p2, RrC4617_p3, RrC4619_p2, RrC4620_p2, RrC4625_p2, RrC4628_p3, RrC4633_p1, RrC463_p10, RrC463_p2, RrC463_p4,
RrC463_p5, RrC463_p7, RrC463_p9, RrC4641_p1, RrC4643_p2, RrC4644_p1, RrC4646_p1, RrC4646_p2, RrC4647_p1, RrC4648_p1, RrC4648_p3, RrC4649_p1, RrC4649_p2, RrC4649_p3, RrC464_p1, RrC464_p2, RrC464_p3, RrC464_p7, RrC4650_p2, RrC4651_p2, RrC4651_p3, RrC4652_p1, RrC4653_p2, RrC4654_p2, RrC4654_p3,
RrC4656_p1, RrC4658_p3, RrC465_p9, RrC4660_p1, RrC4663_p3, RrC4663_p5, RrC46642_p1, RrC4665_p1, RrC4668_p1, RrC4669_p1, RrC466_p2, RrC466_p5, RrC466_p6, RrC4674_p1, RrC4676_p4, RrC4678_p3, RrC467_p4, RrC467_p5, RrC46814_p1, RrC4681_p3, RrC4684_p1, RrC4685_p3, RrC468_p2, RrC468_p5, RrC468_p6,
RrC468_p7, RrC468_p8, RrC468_p9, RrC4692_p1, RrC4693_p2, RrC4693_p4, RrC4695_p1, RrC4697_p2, RrC469_p4, RrC469_p5, RrC46_p11, RrC46_p13, RrC46_p4, RrC46_p6, RrC46_p7, RrC46_p8, RrC46_p9, RrC4702_p1, RrC4702_p3, RrC4706_p1, RrC4708_p1, RrC470_p3, RrC470_p5, RrC4712_p2, RrC4714_p1,
RrC4716_p1, RrC4716_p2, RrC471_p4, RrC47251_p1, RrC4728_p1, RrC4729_p2, RrC472_p2, RrC472_p5, RrC4732_p1, RrC4733_p2, RrC4734_p1, RrC4736_p3, RrC4737_p3, RrC4739_p1, RrC473_p1, RrC4740_p1, RrC4741_p1, RrC4742_p3, RrC4743_p3, RrC4746_p1, RrC4747_p2, RrC4749_p2, RrC474_p2, RrC474_p3, RrC4751_p2,
RrC4752_p1, RrC4753_p2, RrC4755_p1, RrC4756_p1, RrC4757_p3, RrC4758_p2, RrC4758_p3, RrC47590_p1, RrC475_p2, RrC475_p5, RrC4760_p4, RrC4761_p2, RrC4762_p2, RrC4764_p1, RrC4764_p2, RrC4765_p1, RrC4765_p2, RrC4766_p2, RrC4766_p3, RrC4766_p4, RrC4767_p2, RrC4768_p4, RrC476_p3, RrC476_p4, RrC4770_p2,
RrC4771_p1, RrC4771_p2, RrC4772_p2, RrC4773_p1, RrC4773_p2, RrC4779_p1, RrC477_p1, RrC477_p2, RrC4780_p1, RrC47843_p1, RrC4784_p1, RrC4787_p3, RrC4789_p1, RrC478_p5, RrC478_p8, RrC4790_p2, RrC4790_p3, RrC4792_p2, RrC4793_p1, RrC4793_p2, RrC4797_p1, RrC4798_p3, RrC4799_p3, RrC47_p5, RrC47_p8,
RrC47_p9, RrC4802_p1, RrC4805_p2, RrC480_p3, RrC480_p4, RrC4812_p3, RrC4817_p2, RrC4818_p1, RrC481_p3, RrC481_p5, RrC481_p6, RrC481_p7, RrC4820_p2, RrC4825_p1, RrC4827_p1, RrC4828_p2, RrC4829_p1, RrC4829_p2, RrC4833_p1, RrC4835_p2, RrC4839_p1, RrC483_p2, RrC483_p7, RrC4840_p1, RrC4840_p2,
RrC4845_p1, RrC4845_p2, RrC4846_p2, RrC4847_p1, RrC4847_p2, RrC4847_p3, RrC484_p2, RrC484_p3, RrC484_p4, RrC484_p6, RrC484_p9, RrC4850_p2, RrC4850_p4, RrC4852_p1, RrC4853_p2, RrC4853_p3, RrC4854_p2, RrC4855_p1, RrC4855_p2, RrC4855_p3, RrC4856_p1, RrC4856_p2, RrC4856_p3, RrC4859_p1, RrC4860_p2,
RrC4861_p4, RrC4862_p2, RrC4863_p5, RrC4864_p2, RrC4865_p1, RrC486_p4, RrC4872_p1, RrC4874_p1, RrC4875_p2, RrC4879_p1, RrC4879_p3, RrC487_p1, RrC487_p2, RrC487_p3, RrC4886_p2, RrC4887_p1, RrC4888_p1, RrC4893_p1, RrC4894_p1, RrC4894_p3, RrC4895_p2, RrC4898_p1, RrC4899_p1, RrC4899_p2, RrC489_p3,
RrC489_p4, RrC489_p5, RrC48_p11, RrC48_p3, RrC48_p8, RrC4903_p1, RrC4903_p3, RrC4904_p3, RrC4904_p4, RrC4905_p1, RrC4905_p2, RrC4905_p4, RrC4907_p1, RrC4908_p1, RrC490_p2, RrC490_p5, RrC490_p7, RrC4915_p2, RrC4916_p1, RrC4917_p1, RrC4918_p3, RrC491_p3, RrC4923_p1, RrC4924_p3, RrC4925_p3,
RrC4929_p3, RrC492_p1, RrC4930_p2, RrC4931_p3, RrC4933_p1, RrC4933_p2, RrC4933_p3, RrC4934_p2, RrC4935_p2, RrC4936_p3, RrC4938_p1, RrC493_p1, RrC4940_p1, RrC4942_p3, RrC4943_p2, RrC4944_p1, RrC4944_p4, RrC4946_p1, RrC4946_p2, RrC4949_p1, RrC4953_p3, RrC4955_p1, RrC4956_p1, RrC4958_p2, RrC4958_p4,
RrC4958_p5, RrC495_p3, RrC4960_p1, RrC4961_p2, RrC4961_p4, RrC4964_p2, RrC4965_p2, RrC4967_p1, RrC4968_p1, RrC496_p4, RrC496_p5, RrC4970_p3, RrC497_p4, RrC4981_p4, RrC4986_p1, RrC4987_p2, RrC4988_p1, RrC4988_p2, RrC498_p2, RrC4990_p1, RrC499_p5, RrC499_p6, RrC49_p4, RrC49_p5, RrC49_p6,
RrC49_p8, RrC4_p11, RrC4_p19, RrC4_p2, RrC4_p20, RrC4_p6, RrC4_p8, RrC5001_p2, RrC5007_p1, RrC5009_p1, RrC5009_p2, RrC5009_p3, RrC500_p3, RrC500_p7, RrC5011_p1, RrC5014_p2, RrC5015_p1, RrC5016_p1, RrC5017_p2, RrC5018_p1, RrC5018_p3, RrC501_p3, RrC501_p4, RrC5021_p1, RrC5022_p1,
RrC5022_p2, RrC5023_p2, RrC5027_p2, RrC502_p1, RrC502_p6, RrC5034_p1, RrC5036_p2, RrC503_p4, RrC5040_p1, RrC5041_p3, RrC5042_p3, RrC5045_p1, RrC5046_p2, RrC5048_p4, RrC504_p2, RrC504_p3, RrC504_p5, RrC504_p6, RrC5050_p1, RrC5051_p2, RrC5054_p2, RrC50550_p1, RrC5060_p3, RrC50616_p1, RrC5061_p2,
RrC506_p7, RrC5077_p2, RrC50788_p1, RrC5078_p2, RrC507_p3, RrC5080_p1, RrC50828_p1, RrC50855_p1, RrC5085_p2, RrC5086_p2, RrC5086_p3, RrC5086_p4, RrC5088_p1, RrC508_p3, RrC508_p5, RrC5090_p2, RrC5090_p3, RrC5094_p1, RrC50978_p1, RrC5097_p2, RrC5098_p1, RrC5098_p2, RrC5099_p1, RrC509_p2, RrC509_p3,
RrC50_p4, RrC50_p6, RrC5104_p1, RrC5107_p3, RrC510_p3, RrC51107_p1, RrC5110_p1, RrC5110_p2, RrC5114_p1, RrC5114_p2, RrC5117_p1, RrC5117_p2, RrC5118_p1, RrC511_p5, RrC511_p6, RrC5120_p2, RrC5125_p3, RrC5127_p1, RrC5127_p3, RrC5127_p4, RrC512_p1, RrC512_p2, RrC512_p3, RrC5132_p4, RrC5133_p3,
RrC5135_p2, RrC5135_p3, RrC5137_p2, RrC5137_p3, RrC513_p2, RrC513_p3, RrC513_p4, RrC5140_p2, RrC5141_p2, RrC5142_p1, RrC5145_p2, RrC5149_p2, RrC514_p2, RrC5150_p1, RrC5150_p5, RrC5152_p1, RrC5153_p1, RrC5154_p1, RrC5154_p2, RrC5154_p3, RrC5155_p3, RrC5157_p2, RrC5158_p1, RrC5158_p2, RrC515_p1,
RrC515_p3, RrC515_p5, RrC515_p6, RrC515_p7, RrC5160_p1, RrC5160_p2, RrC5161_p2, RrC5162_p2, RrC5162_p3, RrC5163_p3, RrC5164_p2, RrC5167_p1, RrC5167_p2, RrC5167_p3, RrC51684_p1, RrC5168_p3, RrC5169_p1, RrC516_p2, RrC5172_p1, RrC5175_p2, RrC5177_p3, RrC5179_p3, RrC517_p2, RrC5188_p1, RrC5188_p2,
RrC5189_p2, RrC518_p3, RrC5191_p1, RrC5192_p2, RrC5195_p2, RrC5196_p1, RrC5198_p1, RrC519_p9, RrC51_p6, RrC5201_p1, RrC5205_p1, RrC5205_p2, RrC5206_p1, RrC5208_p1, RrC5208_p3, RrC520_p1, RrC5210_p1, RrC52114_p1, RrC5216_p1, RrC5218_p1, RrC521_p3, RrC5220_p2, RrC5222_p1, RrC5224_p2, RrC5225_p1,
RrC5225_p2, RrC5226_p1, RrC5227_p2, RrC5228_p2, RrC5229_p2, RrC522_p5, RrC522_p6, RrC5234_p1, RrC5235_p2, RrC5236_p1, RrC5238_p1, RrC5238_p2, RrC5238_p4, RrC5239_p2, RrC523_p2, RrC523_p7, RrC5240_p1, RrC5241_p2, RrC5241_p3, RrC524_p2, RrC524_p7, RrC5251_p3, RrC5252_p1, RrC5253_p4, RrC5254_p2,
RrC5255_p3, RrC5256_p2, RrC5257_p1, RrC5258_p1, RrC5258_p2, RrC526_p3, RrC5273_p2, RrC5274_p2, RrC5275_p1, RrC5277_p1, RrC5280_p1, RrC5281_p1, RrC5282_p3, RrC5283_p1, RrC5285_p1, RrC5285_p2, RrC528_p2, RrC528_p3, RrC5290_p1, RrC5290_p2, RrC5293_p1, RrC5294_p2, RrC5296_p2, RrC5296_p3, RrC5297_p1,
RrC5299_p2, RrC529_p5, RrC529_p8, RrC52_p1, RrC5300_p1, RrC5303_p1, RrC5306_p2, RrC5308_p2, RrC530_p3, RrC530_p4, RrC530_p6, RrC5310_p1, RrC5310_p2, RrC5310_p3, RrC5311_p1, RrC5316_p1, RrC5320_p2, RrC5323_p1, RrC5324_p2, RrC5328_p1, RrC5328_p2, RrC5328_p3, RrC532_p1, RrC5330_p1, RrC5332_p2,
RrC5334_p3, RrC5335_p1, RrC5337_p1, RrC5337_p2, RrC5337_p3, RrC5338_p2, RrC5338_p3, RrC5339_p1, RrC533_p2, RrC533_p3, RrC533_p4, RrC533_p7, RrC5341_p2, RrC5341_p3, RrC5342_p1, RrC5344_p2, RrC5344_p3, RrC5345_p1, RrC5345_p2, RrC5346_p1, RrC5347_p1, RrC5347_p2, RrC534_p2, RrC534_p4, RrC534_p8,
RrC5350_p2, RrC53525_p1, RrC5355_p1, RrC5356_p2, RrC5357_p3, RrC53586_p1, RrC5359_p1, RrC535_p5, RrC5360_p1, RrC5361_p1, RrC5361_p2, RrC5361_p3, RrC5366_p1, RrC5367_p1, RrC5367_p3, RrC5368_p2, RrC5369_p2, RrC536_p2, RrC536_p3, RrC536_p4, RrC536_p5, RrC5371_p1, RrC5374_p1, RrC5376_p1, RrC5376_p3,
RrC5377_p1, RrC5379_p3, RrC537_p1, RrC537_p3, RrC5381_p1, RrC5382_p3, RrC5389_p1, RrC5389_p2, RrC538_p1, RrC538_p2, RrC538_p8, RrC5390_p1, RrC5390_p2, RrC5391_p1, RrC5392_p1, RrC5393_p1, RrC5393_p2, RrC5396_p2, RrC539_p2, RrC539_p3, RrC539_p7, RrC539_p9, RrC53_p1, RrC53_p10, RrC53_p3,
RrC53_p8, RrC5400_p1, RrC5400_p3, RrC5401_p3, RrC5408_p1, RrC540_p5, RrC5411_p2, RrC5413_p1, RrC5416_p2, RrC5416_p4, RrC5416_p5, RrC5417_p2, RrC54194_p1, RrC5419_p3, RrC541_p2, RrC541_p5, RrC541_p7, RrC5421_p1, RrC5421_p4, RrC5422_p1, RrC5423_p3, RrC5424_p3, RrC5425_p1, RrC5427_p2, RrC5428_p2,
RrC5429_p2, RrC542_p1, RrC542_p2, RrC542_p4, RrC5430_p1, RrC5430_p2, RrC5432_p6, RrC5433_p3, RrC54385_p1, RrC543_p2, RrC543_p4, RrC5440_p2, RrC5440_p3, RrC5440_p4, RrC5442_p1, RrC5444_p1, RrC5444_p2, RrC544_p4, RrC544_p7, RrC5450_p2, RrC5451_p3, RrC5454_p1, RrC5456_p3, RrC5457_p1, RrC545_p3,
RrC545_p5, RrC5462_p2, RrC546_p1, RrC5473_p1, RrC5475_p2, RrC5476_p1, RrC547_p1, RrC547_p3, RrC547_p4, RrC547_p5, RrC5481_p1, RrC5481_p2, RrC5482_p3, RrC5484_p1, RrC5488_p2, RrC548_p1, RrC548_p3, RrC548_p5, RrC5490_p2, RrC5497_p1, RrC5498_p2, RrC5499_p1, RrC5499_p2, RrC5499_p4, RrC549_p3,
RrC54_p14, RrC54_p3, RrC54_p5, RrC54_p7, RrC55037_p1, RrC5509_p1, RrC550_p3, RrC5510_p1, RrC5510_p4, RrC5511_p1, RrC5511_p2, RrC55136_p1, RrC5513_p1, RrC5516_p1, RrC55172_p1, RrC5517_p2, RrC551_p1, RrC5520_p1, RrC5520_p3, RrC5521_p1, RrC5521_p2, RrC5528_p1, RrC5528_p3, RrC552_p2, RrC552_p3,
RrC552_p5, RrC5531_p1, RrC5531_p3, RrC5539_p2, RrC5540_p1, RrC5540_p4, RrC5542_p1, RrC5542_p2, RrC5543_p2, RrC5549_p1, RrC554_p1, RrC554_p2, RrC554_p6, RrC5551_p1, RrC5552_p2, RrC5556_p3, RrC555_p2, RrC555_p4, RrC555_p7, RrC5560_p1, RrC5562_p1, RrC5563_p1, RrC5567_p1, RrC5567_p2, RrC556_p3
